Autophagy - animal - Drosophila erecta
KEGG pathway der04140
Organism: Drosophila erecta (Eukaryotes > Animals > Insects > Diptera)
The steps and any description are KEGG's general ones. This genome's genes are matched to them by orthology.
Class: Cellular Processes > Transport and catabolism

[Interactions and regulation (reference wiring, genes placed by orthology)]
  The complex of 6553414 [IGF1R] + Ilp2 group (Ilp2, Ilp1, Ilp3, Ilp4, 6546022 [INS]) activates chico.
  The complex of 6553414 [IGF1R] + Ilp2 group indirectly activates Ras85D/Ras64B.
  chico activates Pi3K92E/Pi3K21B.
  Pi3K92E/Pi3K21B activates Phosphatidylinositol-3,4,5-trisphosphate by phosphorylation.
  Phosphatidylinositol-3,4,5-trisphosphate activates Pdk1.
  Pdk1 activates Akt by phosphorylation.
  Akt inhibits the complex of gig + Tsc1 by phosphorylation.
  The complex of gig + Tsc1 inhibits Rheb.
  Rheb activates the complex of raptor + Tor + Lst8.
  The complex of raptor + Tor + Lst8 activates Tap42 and S6k.
  The complex of raptor + Tor + Lst8 inhibits Atg1 and 6552967 [ATG13] by phosphorylation.
  S6k indirectly inhibits chico.
  Tap42 activates mts.
  mts inhibits Atg1 by dephosphorylation.
  Atg1 activates 6546291 [ATG2], Atg17, 6552967 [ATG13] and Atg6 by phosphorylation.
  Atg1 activates Atg14.
  Atg1 binds Atg101.
  6552967 [ATG13] activates Atg9, Atg14 and Tango5/26526595 [VMP1].
  6552967 [ATG13] binds Atg17 and Atg101.
  Atg17 activates Atg16.
  Tango5/26526595 [VMP1] activates Atg6.
  Atg6 activates Pi3K59F.
  Pi3K59F activates 1-Phosphatidyl-D-myo-inositol by phosphorylation.
  Atg14 binds Atg6.
  6546291 [ATG2] binds Atg18a/6548862 [WIPI1_2]/6552466 [WDR45].
  Atg18a/6548862 [WIPI1_2]/6552466 [WDR45] activates Atg16.
  Ras85D/Ras64B indirectly activates Pdk1.
  Pten inhibits Phosphatidylinositol-3,4,5-trisphosphate by dephosphorylation.
  Dsor1 activates rl by phosphorylation.
  rl activates the complex of gig + Tsc1 by phosphorylation.
  Rab8/Rab39 binds GDP.
  Rab8/Rab39 binds GTP.
  sima indirectly activates BNIP3.
  BNIP3 inhibits Rheb.
  Pkcdelta activates bsk.
  The complex of RagA-B + RagC-D activates the complex of raptor + Tor + Lst8.
  Lst8 binds Tor.
  Lkb1 activates AMPKalpha by phosphorylation.
  AMPKalpha activates the complex of gig + Tsc1 by phosphorylation.
  AMPKalpha inhibits raptor by phosphorylation.
  raptor binds Tor.
  6544497 [CAMKK2] activates AMPKalpha by phosphorylation.
  Tak1/6553652 [MAP3K7]/6554796 [MAP3K7] activates AMPKalpha by phosphorylation.
  Pka-C1/Pka-C2/6555152 [PKA] inhibits AMPKalpha, Atg1, 6552967 [ATG13] and Atg8a/6552119 [GABARAP] by phosphorylation.
  Itpr inhibits Atg6.
  Traf6 activates Atg1 by ubiquitination.
  TP53INP activates Tango5/26526595 [VMP1] and Atg8a/6552119 [GABARAP].
  Syx17 activates Atg14.
  Spt20 activates Atg9.
  EndoB activates Uvrag and Atg9.
  Uvrag indirectly inhibits Atg14.
  Uvrag activates Rubicon and Atg6.
  Rubicon indirectly inhibits Pi3K59F.
  Ire1 indirectly activates bsk.
  PEK activates eIF2alpha by phosphorylation.
  Gcn2 activates eIF2alpha by phosphorylation.
  Dsp1 activates Atg6.
  Vps15 activates Pi3K59F.
  6550541 [MTMR3_4] inhibits 1-Phosphatidyl-1D-myo-inositol 3-phosphate by dephosphorylation.
  1-Phosphatidyl-1D-myo-inositol 3-phosphate activates Atg18a/6548862 [WIPI1_2]/6552466 [WDR45].
  EDTP inhibits 1-Phosphatidyl-1D-myo-inositol 3-phosphate by dephosphorylation.
  Atg7 activates Atg12 and Atg8a/6552119 [GABARAP].
  Atg12 binds Atg5.
  Atg10 activates Atg12.
  Atg16 binds the complex of Atg5 + Atg12.
  The complex of Atg12 + Atg5 + Atg16 activates Atg3.
  The complex of Atg12 + Atg5 + Atg16 indirectly activates Atg8a/6552119 [GABARAP].
  Atg3 activates Atg8a/6552119 [GABARAP].
  Atg4a/Atg4b activates Atg8a/6552119 [GABARAP].
  Phosphatidylethanolamine binds Atg8a/6552119 [GABARAP].
  Atg8a/6552119 [GABARAP] binds bchs.
  bchs binds RpL40 group (RpL40, RpS27A, 6546238 [UBB_C], 6551285 [UBB_C]).
  Syx17 binds Snap29.
  Ykt6 binds Snap29.
  Snap29 binds Syx7.
  Atg8a/6552119 [GABARAP] binds Epg5, Plekhm1, Vps11 group (Vps11, Vps16A, dor, car, Vps39, lt), Bruce and Grasp65.
  Epg5 binds Rab7.
  Grasp65 binds Lamp1.
  Vps11 group binds Rab7.
  Plekhm1 binds Rab7.

[Genes]
  6546022: probable insulin-like peptide 5 [K04526]
  Ilp2 (6546017): probable insulin-like peptide 2 [K04526]
  Ilp1 (6546016): probable insulin-like peptide 1 [K04526]
  Ilp3 (6546018): probable insulin-like peptide 3 [K04526]
  Ilp4 (6546019): probable insulin-like peptide 4 [K04526]
  6553414: insulin-like receptor [K05087; EC 2.7.10.1]
  chico (6542588): insulin receptor substrate 1 [K16172]
  Pi3K92E (6553598): phosphatidylinositol 4,5-bisphosphate 3-kinase catalytic subunit delta isoform [K00922; EC 2.7.1.153]
  Pi3K21B (6543312): phosphatidylinositol 3-kinase regulatory subunit gamma [K02649]
  Pdk1 (6544057): 3-phosphoinositide-dependent protein kinase 1 isoform X1 [K06276; EC 2.7.11.1]
  Akt (6553218): RAC serine/threonine-protein kinase [K04456; EC 2.7.11.1]
  Pten (6541174): phosphatidylinositol 3,4,5-trisphosphate 3-phosphatase and dual-specificity protein phosphatase PTEN isoform X2 [K01110; EC 3.1.3.16, 3.1.3.48, 3.1.3.67]
  Ras85D (6551803): ras-like protein 1 [K07827]
  Ras64B (6543639): ras-like protein 2 [K07830]
  Dsor1 (6549818): dual specificity mitogen-activated protein kinase kinase dSOR1 isoform X1 [K04368; EC 2.7.12.2]
  rl (6543275): mitogen-activated protein kinase ERK-A isoform X1 [K04371; EC 2.7.11.24]
  sima (6554225): protein similar isoform X1 [K08268]
  gig (6545890): tuberin [K07207]
  Tsc1 (6554977): hamartin [K07206]
  BNIP3 (6546055): BCL2/adenovirus E1B 19 kDa protein-interacting protein 3 isoform X1 [K15464]
  Rheb (6552685): GTP-binding protein Rheb homolog [K07208]
  raptor (26526319): regulatory-associated protein of mTOR [K07204]
  Tor (6541133): serine/threonine-protein kinase Tor [K07203; EC 2.7.11.1]
  Lst8 (6549779): protein LST8 homolog [K08266]
  S6k (6544636): ribosomal protein S6 kinase beta-2 [K04688; EC 2.7.11.1]
  Tap42 (6541871): immunoglobulin-binding protein 1 [K17606]
  mts (6541132): serine/threonine-protein phosphatase PP2A [K04382; EC 3.1.3.16]
  Atg1 (6545460): serine/threonine-protein kinase unc-51 isoform X2 [K08269; EC 2.7.11.1]
  6552967: autophagy-related protein 13 homolog [K08331]
  Atg101 (26526357): autophagy-related protein 101 [K19730]
  Atg17 (6552831): RB1-inducible coiled-coil protein 1 [K17589]
  6546291: autophagy-related protein 2 homolog A [K17906]
  Atg18a (6543762): WD repeat domain phosphoinositide-interacting protein 2 isoform X4 [K17908]
  6548862: WD repeat domain phosphoinositide-interacting protein 2 [K17908]
  6552466: WD repeat domain phosphoinositide-interacting protein 3 [K22991]
  Atg9 (6548534): autophagy-related protein 9A [K17907]
  Spt20 (6545563): uncharacterized protein LOC6545563 [K21245]
  Rab8 (6545858): ras-related protein Rab-8A [K07901]
  Rab39 (6551632): ras-related protein Rab-39B isoform X1 [K07925]
  IKKepsilon (6548886): serine/threonine-protein kinase TBK1 [K05410; EC 2.7.11.10]
  Rab1 (6553340): ras-related protein Rab-1A [K07874]
  RagA-B (6552431): ras-related GTP-binding protein A [K16185]
  RagC-D (6543003): ras-related GTP-binding protein C [K16186]
  Lkb1 (6553426): serine/threonine-protein kinase stk11 [K07298; EC 2.7.11.1]
  AMPKalpha (6555730): 5'-AMP-activated protein kinase catalytic subunit alpha-2 [K07198; EC 2.7.11.31]
  Pka-C1 (6540831): cAMP-dependent protein kinase catalytic subunit [K04345; EC 2.7.11.11]
  Pka-C2 (6555151): protein kinase DC1 isoform X1 [K04345; EC 2.7.11.11]
  6555152: protein kinase DC1 [K04345; EC 2.7.11.11]
  Pkcdelta (6551361): putative protein kinase C delta type homolog isoform X2 [K06068; EC 2.7.11.13]
  bsk (6543257): stress-activated protein kinase JNK [K04440; EC 2.7.11.24]
  Atg6 (6554999): beclin-1-like protein [K08334]
  Vps15 (6552416): phosphoinositide 3-kinase regulatory subunit 4 isoform X1 [K08333; EC 2.7.11.1]
  Pi3K59F (6547886): phosphatidylinositol 3-kinase catalytic subunit type 3 [K00914; EC 2.7.1.137]
  Atg14 (6555012): beclin 1-associated autophagy-related key regulator [K17889]
  Traf6 (6550517): TNF receptor-associated factor 6 [K03175; EC 2.3.2.27]
  TP53INP (6544205): uncharacterized protein LOC6544205 isoform X2 [K21247]
  Tango5 (6551399): vacuole membrane protein 1 [K21248]
  26526595: vacuole membrane protein 1 [K21248]
  Syx17 (6544004): syntaxin-17 [K08491]
  Uvrag (6542562): UV radiation resistance-associated gene protein isoform X1 [K21249]
  EndoB (6547332): endophilin-B1 isoform X1 [K11248]
  Rubicon (6549707): uncharacterized protein LOC6549707 [K19330]
  6544497: calcium/calmodulin-dependent protein kinase kinase 1 [K07359; EC 2.7.11.17]
  Tak1 (6549783): mitogen-activated protein kinase kinase kinase 7 isoform X1 [K04427; EC 2.7.11.25]
  6553652: putative mitogen-activated protein kinase kinase kinase 7-like [K04427; EC 2.7.11.25]
  6554796: mitogen-activated protein kinase kinase kinase 7 [K04427; EC 2.7.11.25]
  Ire1 (6553832): serine/threonine-protein kinase/endoribonuclease IRE1 [K08852; EC 2.7.11.1, 3.1.26.-]
  Itpr (6552808): inositol 1,4,5-trisphosphate receptor [K04958]
  Dsp1 (6550554): high mobility group protein DSP1 isoform X2 [K10802]
  PEK (6552401): eukaryotic translation initiation factor 2-alpha kinase isoform X1 [K08860; EC 2.7.11.1]
  Gcn2 (6554743): eIF-2-alpha kinase GCN2 [K16196; EC 2.7.11.1]
  eIF2alpha (6550493): eukaryotic translation initiation factor 2 subunit 1 [K03237]
  6550541: myotubularin-related protein 4 isoform X4 [K18082; EC 3.1.3.48, 3.1.3.64, 3.1.3.95]
  EDTP (6548147): myotubularin-related protein 14 isoform X2 [K18086; EC 3.1.3.64, 3.1.3.95]
  Atg12 (6544792): autophagy protein 12-like [K08336]
  Atg5 (6551683): autophagy protein 5 [K08339]
  Atg16 (6554466): autophagy-related protein 16 isoform X2 [K17890]
  Atg7 (6546635): ubiquitin-like modifier-activating enzyme ATG7 [K08337]
  Atg10 (6541004): ubiquitin-like-conjugating enzyme ATG10 [K17888]
  Atg3 (6546069): ubiquitin-like-conjugating enzyme ATG3 [K08343]
  Atg8a (6551398): gamma-aminobutyric acid receptor-associated protein [K08341]
  6552119: gamma-aminobutyric acid receptor-associated protein [K08341]
  Atg4a (6541016): cysteine protease ATG4B [K08342; EC 3.4.22.-]
  Atg4b (6553093): cysteine protease ATG4C [K08342; EC 3.4.22.-]
  bchs (6542909): WD repeat and FYVE domain-containing protein 3 [K22262]
  RpL40 (6541791): ubiquitin-60S ribosomal protein L40 [K02927]
  RpS27A (6542021): ubiquitin-40S ribosomal protein S27a [K02977]
  6546238: polyubiquitin [K08770]
  6551285: polyubiquitin-C [K08770]
  Snap29 (6548010): synaptosomal-associated protein 29 [K08509]
  Ykt6 (6551639): synaptobrevin homolog YKT6 [K08516]
  Syx7 (6543542): syntaxin-7 [K08488]
  Epg5 (6554092): ectopic P granules protein 5 homolog [K23883]
  Plekhm1 (6548169): uncharacterized protein LOC6548169 [K23282]
  Vps11 (6544509): vacuolar protein sorting-associated protein 11 homolog [K20179]
  Vps16A (6552254): vacuolar protein sorting-associated protein 16 homolog [K20180]
  dor (6555773): vacuolar protein sorting-associated protein 18 homolog [K20181]
  car (6550355): vacuolar protein sorting-associated protein 33A [K20182]
  Vps39 (6551905): vam6/Vps39-like protein [K20183]
  lt (6548635): vacuolar protein sorting-associated protein 41 homolog isoform X1 [K20184]
  Bruce (6552038): baculoviral IAP repeat-containing protein 6 isoform X1 [K10586; EC 2.3.2.23]
  Grasp65 (6545762): Golgi reassembly-stacking protein 2 [K26797]
  Rab7 (6555071): ras-related protein Rab-7a [K07897; EC 3.6.5.2]
  Lamp1 (6548733): lysosome-associated membrane glycoprotein 1 [K06528]
  6543136: lysosomal aspartic protease [K01379; EC 3.4.23.5]
  6541215: aspartic proteinase A1 [K01379; EC 3.4.23.5]
  6542852: lysosomal aspartic protease [K01379; EC 3.4.23.5]
  6541490: lysosomal aspartic protease [K01379; EC 3.4.23.5]
  6541956: cyprosin [K01379; EC 3.4.23.5]
  6543397: lysosomal aspartic protease [K01379; EC 3.4.23.5]
  6543412: lysosomal aspartic protease [K01379; EC 3.4.23.5]
  Bace (6542760): lysosomal aspartic protease [K01379; EC 3.4.23.5]
  6549334: lysosomal aspartic protease [K01379; EC 3.4.23.5]
  6552324: lysosomal aspartic protease [K01379; EC 3.4.23.5]
  6552345: cathepsin D [K01379; EC 3.4.23.5]
  6552346: lysosomal aspartic protease [K01379; EC 3.4.23.5]
  6549422: cathepsin L [K01365; EC 3.4.22.15]
  6549161: cathepsin L1 [K01365; EC 3.4.22.15]
  6552704: cathepsin L1 [K01365; EC 3.4.22.15]
  6542940: cathepsin L1 [K01365; EC 3.4.22.15]
  6548090: cathepsin L1 [K01365; EC 3.4.22.15]
  CtsB (6550867): cathepsin B [K01363; EC 3.4.22.1]
